Tetrahydrofolate biosynthesis in Streptococcus parasanguinis ATCC 15912

Class: Cofactor biosynthesis. Proteins placed by automatic annotation (unreviewed entries).

Sub-pathway: 2-amino-4-hydroxy-6-hydroxymethyl-7,8-dihydropteridine diphosphate from 7,8-dihydroneopterin triphosphate
Step 4 of 4: 2-amino-4-hydroxy-6-hydroxymethyldihydropteridine diphosphokinase (EC 2.7.6.3); dihydroneopterin aldolase (EC 4.1.2.25). Genes: folK (HMPREF0833_11668, F8DH03)
  6-hydroxymethyl-7,8-dihydropterin + ATP = (7,8-dihydropterin-6-yl)methyl diphosphate + AMP + H(+) [RHEA:11412]
  7,8-dihydroneopterin = 6-hydroxymethyl-7,8-dihydropterin + glycolaldehyde [RHEA:10540]

Sub-pathway: 7,8-dihydrofolate from 2-amino-4-hydroxy-6-hydroxymethyl-7,8-dihydropteridine diphosphate and 4-aminobenzoate
Step 1 of 2: dihydropteroate synthase (EC 2.5.1.15). Genes: folP (HMPREF0833_11665, F8DH00)
  (7,8-dihydropterin-6-yl)methyl diphosphate + 4-aminobenzoate = 7,8-dihydropteroate + diphosphate [RHEA:19949]

Sub-pathway: 5,6,7,8-tetrahydrofolate from 7,8-dihydrofolate
Step 1 of 1: dihydrofolate reductase (EC 1.5.1.3). Genes: folA (HMPREF0833_10581, F8DHC2)
  (6S)-5,6,7,8-tetrahydrofolate + NADP(+) = 7,8-dihydrofolate + NADPH + H(+) [RHEA:15009]
